One subsystem of EMBL GEMs Duodenibacillus massiliensis Marseille P2968, a genome-scale metabolic model of Duodenibacillus massiliensis Marseille P2968: 8 reactions and 6 genes.
The model file names no subsystems; reactions are grouped by the subsystem or pathway that their identifiers have in BiGG, VMH, KEGG or MetaCyc, so a group may be only a fragment of its pathway.

reaction | equation | compartment | EC | gene rule | PMID
Sedoheptulose 1,7-bisphosphate D-glyceraldehyde-3-phosphate-lyase | Sedoheptulose 1,7-bisphosphate <=> Dihydroxyacetone phosphate + D-Erythrose 4-phosphate | cytosol | 4.1.2.13 | WP_022373200.1 | -
Transaldolase | Glyceraldehyde 3-phosphate + Sedoheptulose 7-phosphate <=> D-Erythrose 4-phosphate + D-Fructose 6-phosphate | cytosol | 2.2.1.2 | WP_074009082.1 | -
Transketolase | D-Erythrose 4-phosphate + D-Xylulose 5-phosphate <=> D-Fructose 6-phosphate + Glyceraldehyde 3-phosphate | cytosol | 2.2.1.1 | WP_074010122.1 | -
Transketolase | Alpha-D-Ribose 5-phosphate + D-Xylulose 5-phosphate <=> Glyceraldehyde 3-phosphate + Sedoheptulose 7-phosphate | cytosol | 2.2.1.1 | WP_074010122.1 | -
Glucose 6 phosphate isomerase | D-Glucose 6-phosphate <=> Beta D glucose 6 phosphate | cytosol | 5.3.1.9 | NXF97_RS07425 | -
Ribose-5-phosphate isomerase | Alpha-D-Ribose 5-phosphate <=> D-Ribulose 5-phosphate | cytosol | 5.3.1.6 | WP_074009196.1 | -
Ribulose 5-phosphate 3-epimerase | D-Ribulose 5-phosphate <=> D-Xylulose 5-phosphate | cytosol | 5.1.3.1 | WP_074009442.1 | -
Sedoheptulose-bisphosphatase | H2O + Sedoheptulose 1,7-bisphosphate => Phosphate + Sedoheptulose 7-phosphate | cytosol | 3.1.3.37 | - | -

Genes: WP_022373200.1, NXF97_RS07425, WP_074009442.1, WP_074009196.1, WP_074009082.1, WP_074010122.1

Subsystem: Pentose phosphate pathway